A KEGG organism pathway
Organism: Shinella oryzae (Prokaryotes > Bacteria > Alphaproteobacteria > Shinella)
Derived from the reference map by orthology, which does not show that the pathway is active here.
Only part of this genome's gene assignments is listed here.

Reaction sequence 1 (genes listed for only part of it):
1) Acetyl-CoA => Pyruvate. Reaction R01196 or R10866.
2) Pyruvate => Phosphoenolpyruvate. ATP + Pyruvate + Orthophosphate <=> AMP + Phosphoenolpyruvate + Diphosphate (R00206, EC 2.7.9.1). Catalysed by pyruvate, orthophosphate dikinase: ppdK (K6301_03010).
3) Phosphoenolpyruvate => Oxaloacetate. Reaction R00345.
* Alternative to steps 2-3: Pyruvate => Oxaloacetate. ATP + Pyruvate + HCO3- <=> ADP + Orthophosphate + Oxaloacetate (R00344, EC 6.4.1.1). Catalysed by pyruvate carboxylase: pyc (K6301_14275).
4) Oxaloacetate => (S)-Malate. (S)-Malate + NAD+ <=> Oxaloacetate + NADH + H+ (R00342, EC 1.1.1.37). Catalysed by malate dehydrogenase: mdh (K6301_13650).
5) (S)-Malate <=> Fumarate. (S)-Malate <=> Fumarate + H2O (R01082, EC 4.2.1.2). Catalysed by fumarate hydratase, class II: fumC (K6301_08090).
6) Fumarate <=> Succinate. Quinone + Succinate <=> Hydroquinone + Fumarate (R02164, EC 1.3.5.1). Catalysed by succinate dehydrogenase flavoprotein subunit: sdhA (K6301_13670); succinate dehydrogenase iron-sulfur subunit: K6301_13665; succinate dehydrogenase cytochrome b subunit: sdhC (K6301_13680); succinate dehydrogenase membrane anchor subunit: sdhD (K6301_13675).
7) Succinate => Succinyl-CoA. ATP + Succinate + CoA <=> ADP + Orthophosphate + Succinyl-CoA (R00405, EC 6.2.1.5). Catalysed by succinyl-CoA synthetase alpha subunit: sucD (K6301_13640); succinyl-CoA synthetase beta subunit: sucC (K6301_13645).
8) Succinyl-CoA => 2-Oxoglutarate. Reaction R01197.
9) 2-Oxoglutarate => Isocitrate. Reaction R00267.
10) Isocitrate => cis-Aconitate. Isocitrate <=> cis-Aconitate + H2O (R01900, EC 4.2.1.3). Catalysed by aconitate hydratase A / 2-methylisocitrate dehydratase: acnA (K6301_14255).
11) cis-Aconitate => Citrate. Citrate <=> cis-Aconitate + H2O (R01325, EC 4.2.1.3). Catalysed by aconitate hydratase A / 2-methylisocitrate dehydratase: acnA.
12) Citrate => (3S)-Citryl-CoA. Reaction R01322.
13) (3S)-Citryl-CoA => Oxaloacetate + Acetyl-CoA. Reaction R00354.

Further reactions:
* Acetyl-CoA => Malonyl-CoA. ATP + Acetyl-CoA + HCO3- <=> ADP + Orthophosphate + Malonyl-CoA (R00742, EC 6.4.1.2). Catalysed by acetyl-CoA carboxylase carboxyl transferase subunit beta: accD (K6301_15055).
* (S)-Methylmalonyl-CoA => (R)-Methylmalonyl-CoA. (R)-Methylmalonyl-CoA <=> (S)-Methylmalonyl-CoA (R02765, EC 5.1.99.1). Catalysed by methylmalonyl-CoA/ethylmalonyl-CoA epimerase: mce (K6301_05500).
* (R)-Methylmalonyl-CoA <=> Succinyl-CoA (R00833, EC 5.4.99.2). Catalysed by methylmalonyl-CoA mutase: scpA (K6301_03375).
* Acetoacetyl-CoA => Acetyl-CoA. 2 Acetyl-CoA <=> CoA + Acetoacetyl-CoA (R00238, EC 2.3.1.9). Catalysed by acetyl-CoA C-acetyltransferase: K6301_00900, K6301_02730, K6301_14190, K6301_22965.
* 10-Formyltetrahydrofolate => 5,10-Methenyltetrahydrofolate. 5,10-Methenyltetrahydrofolate + H2O <=> 10-Formyltetrahydrofolate + H+ (R01655, EC 3.5.4.9). Catalysed by methylenetetrahydrofolate dehydrogenase (NADP+) / methenyltetrahydrofolate cyclohydrolase: folD (K6301_01705).
* 5,10-Methenyltetrahydrofolate => 5,10-Methylenetetrahydrofolate. 5,10-Methylenetetrahydrofolate + NADP+ <=> 5,10-Methenyltetrahydrofolate + NADPH (R01220, EC 1.5.1.5). Catalysed by methylenetetrahydrofolate dehydrogenase (NADP+) / methenyltetrahydrofolate cyclohydrolase: folD.

Name of this pathway: Carbon fixation pathways in prokaryotes - Shinella oryzae
KEGG pathway soj00720
Class: Metabolism > Energy metabolism
